Organism: Arabidopsis thaliana
Source: MapMan bin assignment (MapMan store resource 532)

Genes assigned to this bin (1):
- AT4G34660 (SH3 domain-containing protein)

MapMan bin: Vesicle trafficking > endocytic trafficking > ESCRT-mediated sorting > ESCRT-I complex > auxiliary VPS23-interacting component SH3P2
Identifier: 22.3.1.1.4
Parent bin: Vesicle trafficking > endocytic trafficking > ESCRT-mediated sorting > ESCRT-I complex
